AGORA2 Granulicatella adiacens ATCC 49175: Vitamin B12 metabolism
Organism: Granulicatella adiacens ATCC 49175
5 reactions.
Reactions are grouped by the subsystem they have in other AGORA2 strains.

- ATP + Cobinamide + H+ <=> Adenosyl cobinamide + triphosphate(5-) in the cytoplasm. Cobinamide adenyltransferase (EC 2.5.1.17), no gene assigned.
- Adenosyl cobinamide + ATP => Adenosyl cobinamide phosphate + ADP + H+ in the cytoplasm. Adenosyl cobinamide kinase (EC 2.7.1.156), no gene assigned.
- Adenosyl cobinamide phosphate + GTP + H+ => Adenosine-GDP-cobinamide + Diphosphate in the cytoplasm. Adenosyl cobinamide phosphate guanyltransferase (EC 2.7.1.156), no gene assigned.
- Adenosine-GDP-cobinamide + N1-(alpha-D-ribosyl)-5,6-dimethylbenzimidazole => Adenosylcobalamin + GMP + H+ in the cytoplasm. Adenosylcobalamin 5-phosphate synthase (EC 3.1.3.73), no gene assigned.
- N1-(5-Phospho-alpha-D-ribosyl)-5,6-dimethylbenzimidazole + H2O => phosphate + N1-(alpha-D-ribosyl)-5,6-dimethylbenzimidazole in the cytoplasm. alpha-ribazole 5-phosphate phosphatase (EC 3.1.3.-), no gene assigned.